Protein homeostasis > proteolysis > metallopeptidase activities > carboxypeptidase activities > M14-class carboxypeptidase
Spirodela polyrhiza, MapMan bin assignment (MapMan store resource 545)

Identifier: 19.4.5.7.1
Parent bin: Protein homeostasis > proteolysis > metallopeptidase activities > carboxypeptidase activities

Genes assigned to this bin (1):
- spipo16g0014800
